Mucin type O-glycan biosynthesis - Magallana angulata (Portugese oyster)
KEGG pathway canu00512
Organism: Magallana angulata (Portugese oyster) (Eukaryotes > Animals > other Protostomes > Mollusks)
Derived from the reference map by orthology, which does not show that the pathway is active here.
Class: Metabolism > Glycan biosynthesis and metabolism

O-glycan biosynthesis, mucin type core (module M00056, complete in this genome)
(1) [Protein]-L-serine + UDP-N-acetyl-D-galactosamine => Tn antigen. UDP-N-acetyl-D-galactosamine + [Protein]-L-serine <=> UDP + Tn antigen (R05907, EC 2.4.1.41). Catalysed by polypeptide N-acetylgalactosaminyltransferase: 128176504, 128176607, 128162456, 128163416, 128163417, 128163740, 128163841, 128164144, 128178513, 128178653, 128193256, 128167741, 128155788.
(2) Tn antigen => Thomsen-Friedenreich antigen. UDP-D-galactose + Tn antigen <=> UDP + Thomsen-Friedenreich antigen (R05908, EC 2.4.1.122). Catalysed by glycoprotein-N-acetylgalactosamine 3-beta-galactosyltransferase: 128162868, 128162869, 128164289, 128179915, 128167374, 128168215, 128159486.
(3) Thomsen-Friedenreich antigen => (Gal)1 (GalNAc)1 (GlcNAc)1 (Ser/Thr)1. UDP-N-acetyl-D-glucosamine + Thomsen-Friedenreich antigen <=> UDP + G00025 (R05912, EC 2.4.1.102). Catalysed by beta-1,3-galactosyl-O-glycosyl-glycoprotein beta-1,6-N-acetylglucosaminyltransferase: 128164074, 128183731, 128183732, 128183733, 128183734, 128183744, 128155415, 128185086, 128185692, 128185699, 128185775, 128157006, 128157257, 128188668, 128188836; N-acetylglucosaminyltransferase 3, mucin type: 128164505, 128157833, 128157842, 128157935.
(4) From the product of step 1: Tn antigen => (GalNAc)1 (GlcNAc)1 (Ser/Thr)1. UDP-N-acetyl-D-glucosamine + Tn antigen <=> UDP + G00028 (R05909, EC 2.4.1.147). Catalysed by acetylgalactosaminyl-O-glycosyl-glycoprotein beta-1,3-N-acetylglucosaminyltransferase: 128182086.
(5) (GalNAc)1 (GlcNAc)1 (Ser/Thr)1 => (GalNAc)1 (GlcNAc)2 (Ser/Thr)1. UDP-N-acetyl-D-glucosamine + G00028 <=> UDP + G00029 (R05915, EC 2.4.1.148). Catalysed by N-acetylglucosaminyltransferase 3, mucin type: 128164505, 128157833, 128157842, 128157935.
(6) From the product of step 1: Tn antigen => (GalNAc)1 (GlcNAc)1 (Ser/Thr)1. UDP-N-acetyl-D-glucosamine + Tn antigen <=> UDP + G00031 (R05910, EC 2.4.1.102). Catalysed by beta-1,3-galactosyl-O-glycosyl-glycoprotein beta-1,6-N-acetylglucosaminyltransferase: 128164074, 128183731, 128183732, 128183733, 128183734, 128183744, 128155415, 128185086, 128185692, 128185699, 128185775, 128157006, 128157257, 128188668, 128188836.

Modules complete in this genome
- O-glycan biosynthesis, mucin type core (M00056)
